S-adenosyl-L-methionine biosynthesis in Iodobacter fluviatilis

Class: Amino-acid biosynthesis. Proteins placed by automatic annotation (unreviewed entries).

Sub-pathway: S-adenosyl-L-methionine from L-methionine
Step 1 of 1: methionine adenosyltransferase (EC 2.5.1.6). Genes: metK (C1H71_10855, A0A7G3G9Z6)
  L-methionine + ATP + H2O = S-adenosyl-L-methionine + phosphate + diphosphate [RHEA:21080]
